Glycerophospholipid metabolism - Corynebacterium glaucum
KEGG pathway cgv00564
Organism: Corynebacterium glaucum (Prokaryotes > Bacteria > Actinomycetota > Corynebacterium)
Genes are placed on KEGG's reference pathway by orthology. The organism may not use every step.
Class: Metabolism > Lipid metabolism

## Reactions
* Phosphatidate => CDP-diacylglycerol. CTP + Phosphatidate <=> Diphosphate + CDP-diacylglycerol (R01799, EC 2.7.7.41). Catalysed by phosphatidate cytidylyltransferase: cdsA (CGLAU_07860).
* sn-Glycero-3-phosphocholine => sn-Glycerol 3-phosphate + Choline. sn-Glycero-3-phosphocholine + H2O <=> Choline + sn-Glycerol 3-phosphate (R01030, EC 3.1.4.46). Catalysed by glycerophosphoryl diester phosphodiesterase: glpQ1 (CGLAU_08975), glpQ2 (CGLAU_08980), glpQ3 (CGLAU_11705), glpQ4 (CGLAU_11715).
* sn-Glycerol 3-phosphate <=> Glycerone phosphate. sn-Glycerol 3-phosphate + NAD+ <=> Glycerone phosphate + NADH + H+ (R00842, EC 1.1.1.94). Catalysed by glycerol-3-phosphate dehydrogenase (NAD(P)+): gpsA (CGLAU_05805).
* 1-Acyl-sn-glycerol 3-phosphate => Phosphatidate. Phosphatidate + CoA <=> 1-Acyl-sn-glycerol 3-phosphate + Acyl-CoA (R02241, EC 2.3.1.51). Catalysed by 1-acyl-sn-glycerol-3-phosphate acyltransferase: plsC1 (CGLAU_08485).
* sn-Glycerol 3-phosphate <=> Glycerone phosphate. sn-Glycerol 3-phosphate + NADP+ <=> Glycerone phosphate + NADPH + H+ (R00844, EC 1.1.1.94). Catalysed by glycerol-3-phosphate dehydrogenase (NAD(P)+): gpsA.
* sn-Glycero-3-phosphoethanolamine => Ethanolamine + sn-Glycerol 3-phosphate. sn-Glycero-3-phosphoethanolamine + H2O <=> Ethanolamine + sn-Glycerol 3-phosphate (R01470, EC 3.1.4.46). Catalysed by glycerophosphoryl diester phosphodiesterase: glpQ1, glpQ2, glpQ3, glpQ4.
* CDP-diacylglycerol => Phosphatidylglycerophosphate. CDP-diacylglycerol + sn-Glycerol 3-phosphate <=> CMP + Phosphatidylglycerophosphate (R01801, EC 2.7.8.5). Catalysed by CDP-diacylglycerol---glycerol-3-phosphate 3-phosphatidyltransferase: pgsA2 (CGLAU_07545).
* Phosphatidylglycerol => Cardiolipin. 2 Phosphatidylglycerol <=> Cardiolipin + Glycerol (R07390, EC 2.7.8.-). Catalysed by cardiolipin synthase A/B: cls (CGLAU_10960).
